Lipid A biosynthesis in Mycetocola zhujimingii CGMCC 1.16372

Genome GCF_003065425.1 (Actinomycetota); 1 of 9 orthologous groups present.

- LpxD, UDP-3-O-[3-hydroxymyristoyl] glucosamine N-acyltransferase (COG1044; EC 2.3.1.191): C3E77_RS14625 (WP_108392662.1, 141 aa)
Not found in this genome: LpxA (COG1043), LpxC (COG0774), LpxB (COG0763), LpxK (COG1663), KdsA (COG2877), KdsB (COG1212), KdtA (COG1519), LpxP (COG1560)
